A KEGG organism pathway
Organism: Lycium barbarum (goji berry) (Eukaryotes > Plants > Eudicots > Nightshade family)
Genes are placed on KEGG's reference pathway by orthology. The organism may not use every step.

## Reaction sequence 1
Step 1: Nitrate => Nitrite. Nitrite + NAD+ + H2O <=> Nitrate + NADH + H+ (R00794, EC 1.7.1.1, 1.7.1.2). Catalysed by nitrate reductase (NAD(P)H): 132627089, 132627095. Alternatively: Nitrite + NADP+ + H2O <=> Nitrate + NADPH + H+ (R00796, EC 1.7.1.2, 1.7.1.3). Catalysed by nitrate reductase (NAD(P)H): 132627089, 132627095.
Step 2: Nitrite => Ammonia. Ammonia + 2 H2O + 6 Oxidized ferredoxin <=> Nitrite + 6 Reduced ferredoxin + 6 H+ (R00790, EC 1.7.7.1). Catalysed by ferredoxin-nitrite reductase: 132599081, 132606537.

## Further reactions
  Ammonia => L-Glutamine. ATP + L-Glutamate + Ammonia <=> ADP + Orthophosphate + L-Glutamine (R00253, EC 6.3.1.2). Catalysed by glutamine synthetase: 132613798, 132614209, 132640557, 132645019.
  L-Glutamine => L-Glutamate. 2 L-Glutamate + 2 Oxidized ferredoxin <=> L-Glutamine + 2-Oxoglutarate + 2 Reduced ferredoxin + 2 H+ (R00021, EC 1.4.7.1). Catalysed by glutamate synthase (ferredoxin): 132636141.
  L-Glutamate <=> Ammonia. L-Glutamate + NAD+ + H2O <=> 2-Oxoglutarate + Ammonia + NADH + H+ (R00243, EC 1.4.1.3). Catalysed by glutamate dehydrogenase (NAD(P)+): 132638519, 132640454, 132607548.
  L-Glutamate <=> Ammonia. L-Glutamate + NADP+ + H2O <=> 2-Oxoglutarate + Ammonia + NADPH + H+ (R00248, EC 1.4.1.3, 1.4.1.4). Catalysed by glutamate dehydrogenase (NAD(P)+): 132638519, 132640454, 132607548; glutamate dehydrogenase (NADP+): 132644842.
  L-Glutamine => L-Glutamate. 2 L-Glutamate + NAD+ <=> L-Glutamine + 2-Oxoglutarate + NADH + H+ (R00093, EC 1.4.1.14). Catalysed by glutamate synthase (NADH): 132632063.
  CO2 => HCO3-. HCO3- + H+ <=> CO2 + H2O (R10092, EC 4.2.1.1). Catalysed by carbonic anhydrase: 132630395, 132623328, 132624131, 132641335; carbonic anhydrase: 132629831, 132629979, 132599445, 132604806, 132604822, 132604886, 132605415, 132605500, 132626271.
  HCO3- + Cyanate => Carbamate. Cyanate + H+ + HCO3- <=> CO2 + Carbamate (R03546, EC 4.2.1.104). Catalysed by cyanate lyase: 132609135.
  Formamide => Ammonia + Formate. Formamide + H2O <=> Formate + Ammonia (R00524, EC 3.5.1.49). Catalysed by formamidase: 132624796.

## Other genes on the map
  132599433: high affinity nitrate transporter 2.6-like [K02575]
  132634077: high affinity nitrate transporter 2.4-like [K02575]
  132600372: high affinity nitrate transporter 2.6-like [K02575]
  132600373: high affinity nitrate transporter 2.4-like isoform X1 [K02575]
  132617879: high affinity nitrate transporter 2.4-like [K02575]
  132617887: high affinity nitrate transporter 2.4-like [K02575]
  132621134: high affinity nitrate transporter 2.7 [K02575]
  132605410: high affinity nitrate transporter 2.4-like [K02575]
  132605989: high affinity nitrate transporter 2.4-like [K02575]
  132605990: high affinity nitrate transporter 2.4-like [K02575]
  132641115: high affinity nitrate transporter 2.5 isoform X1 [K02575]
  132626244: high affinity nitrate transporter 2.4-like [K02575]

Name of this pathway: Nitrogen metabolism - Lycium barbarum (goji berry)
KEGG pathway lbb00910
Class: Metabolism > Energy metabolism

## Modules complete in this genome
  Assimilatory nitrate reduction, nitrate => ammonia (M00531)
